Inositol phosphate metabolism in Rickettsia massiliae (strain Mtu5)
Subsystem of Path2Models BMID000000141679, a genome-scale metabolic model of Rickettsia massiliae (strain Mtu5). It holds 4 reactions and 1 gene.
The model assigns no subsystems; reactions are grouped by the KEGG pathway of their KEGG reaction, so a group may be only a fragment of its pathway. Arrows are two-way because the pipeline did not curate directions.

reaction | equation | compartment | EC | gene rule | PMID
1D-myo-Inositol 3-phosphate phosphohydrolase | H2O + 1D-myo-inositol 3-phosphate(2-) ⇌ myo-inositol + phosphate | intracellular | 3.1.3.25 | RMA_0330 | -
1D-myo-Inositol 4-phosphate phosphohydrolase | H2O + 1D-myo-inositol 4-phosphate(2-) ⇌ myo-inositol + phosphate | intracellular | 3.1.3.25 | RMA_0330 | -
1D-myo-Inositol 1-phosphate phosphohydrolase | H2O + 1D-myo-inositol 1-phosphate(2-) ⇌ myo-inositol + phosphate | intracellular | 3.1.3.25 | RMA_0330 | -
D-glyceraldehyde-3-phosphate aldose-ketose-isomerase | glycerone phosphate ⇌ D-glyceraldehyde 3-phosphate | intracellular | 5.3.1.1 | - | -